MapMan bin: RNA biosynthesis > transcriptional regulation > C2C2 transcription factor superfamily > transcription factor (YABBY)
Species: Avicennia marina
Database: MapMan bin assignment (PLAZA 5.0)
Identifier: 15.5.1.4
Parent bin: RNA biosynthesis > transcriptional regulation > C2C2 transcription factor superfamily

Genes assigned to this bin (10):
MSTRG.2299, MSTRG.20732, MSTRG.21006, MSTRG.18798, MSTRG.12399, MSTRG.17672, MSTRG.28183, MSTRG.17168, MSTRG.10669, MSTRG.7734
